Murein Biosynthesis in Aquimarina latercula DSM 2041
Subsystem of EMBL GEMs Aquimarina latercula DSM 2041, a genome-scale metabolic model of Aquimarina latercula DSM 2041. It holds 9 reactions and 7 genes.
The model file names no subsystems; reactions are grouped by the subsystem or pathway that their identifiers have in BiGG, VMH, KEGG or MetaCyc, so a group may be only a fragment of its pathway.

- H2O + Two linked disacharide pentapeptide and tripeptide murein units (uncrosslinked, middle of chain) -> D-Alanine + Two linked disacharide tetrapeptide and tripeptide murein units (uncrosslinked, middle of chain) in the periplasm. Murein D,D-carboxypeptidase (murein5p3p) (periplasm) (EC 3.4.16.4), no gene assigned.
- 2 Undecaprenyl-diphospho-N-acetylmuramoyl-(N-acetylglucosamine)-L-ala-D-glu-meso-2,6-diaminopimeloyl-D-ala-D-ala [cytosol] -> 2 H+ [cytosol] + 2 Undecaprenyl diphosphate [cytosol] + Two linked disacharide pentapeptide murein units (uncrosslinked, middle of chain) [periplasm]. Murein polymerizing transglycosylase, encoded by WP_027394302.1 or WP_027394303.1 or WP_027395481.1 or WP_035085451.1 or WP_081415606.1.
- Two linked disacharide pentapeptide murein units (uncrosslinked, middle of chain) -> D-Alanine + Two disacharide linked murein units, pentapeptide crosslinked tetrapeptide (A2pm->D-ala) (middle of chain) in the periplasm. Murein crosslinking transpeptidase 1A:(A2pm->D-ala) (periplasm), encoded by WP_027393897.1 or WP_027395481.1.
- H2O + Two disacharide linked murein units, pentapeptide crosslinked tetrapeptide (A2pm->D-ala) (middle of chain) -> D-Alanine + Two disacharide linked murein units, tetrapeptide corsslinked tetrapeptide (A2pm->D-ala) (middle of chain) in the periplasm. Murein D,D-carboxypeptidase (murein5px4p) (periplasm) (EC 3.4.16.4), no gene assigned.
- Two linked disacharide pentapeptide murein units (uncrosslinked, middle of chain) -> D-Alanyl-D-alanine + Two disacharide linked murein units, pentapeptide corsslinked tripeptide (A2pm->A2pm) (middle of chain) in the periplasm. Murein crosslinking transpeptidase 1B:(A2pm->A2pm) (periplasm), encoded by WP_027393897.1 or WP_027395481.1.
- H2O + Two disacharide linked murein units, pentapeptide corsslinked tripeptide (A2pm->A2pm) (middle of chain) -> D-Alanyl-D-alanine + Two disacharide linked murein units, tripeptide crosslinked tripeptide (A2pm->A2pm) (middle of chain) in the periplasm. Murein L,D-carboxypeptidase (murein5px3p) (periplasm) (EC 3.4.17.13), no gene assigned.
- Undecaprenyl-diphospho-N-acetylmuramoyl-(N-acetylglucosamine)-L-ala-D-glu-meso-2,6-diaminopimeloyl-D-ala-D-ala [cytosol] + Two linked disacharide pentapeptide murein units (uncrosslinked, middle of chain) [periplasm] -> H+ [cytosol] + Undecaprenyl diphosphate [cytosol] + Three linked disacharide pentapeptide murein units (uncrosslinked, middle of chain) [periplasm]. Murein polymerizing transglycosylase 2 (three linked units), encoded by WP_027394686.1 or WP_027395481.1 or WP_035085451.1.
- Three linked disacharide pentapeptide murein units (uncrosslinked, middle of chain) -> 2 D-Alanine + Three disacharide linked murein units (pentapeptide crosslinked tetrapeptide (A2pm->D-ala) tetrapeptide corsslinked tetrapeptide (A2pm->D-ala)) (middle of chain) in the periplasm. Murein crosslinking transpeptidase 1A:(A2pm->D-ala) (periplasm), encoded by WP_027393897.1 or WP_027395481.1.
- H2O + Three disacharide linked murein units (pentapeptide crosslinked tetrapeptide (A2pm->D-ala) tetrapeptide corsslinked tetrapeptide (A2pm->D-ala)) (middle of chain) -> D-Alanine + Three disacharide linked murein units (tetrapeptide crosslinked tetrapeptide (A2pm->D-ala) & tetrapeptide corsslinked tetrapeptide (A2pm->D-ala)) (middle of chain) in the periplasm. Murein D,D-carboxypeptidase (murein5px4px4p) (periplasm) (EC 3.4.16.4), no gene assigned.